# Nucleotide metabolism > deoxynucleotides > salvage pathway > multisubstrate deoxyribonucleoside kinase (TK2)

Organism: Lotus japonicus
Source: MapMan bin assignment (PLAZA 5.0)

Genes assigned to this bin (1):
- Lj3g0009516

Identifier: 6.3.2.2
Parent bin: Nucleotide metabolism > deoxynucleotides > salvage pathway
